Pathway: Arginine and proline metabolism - Alteromonas algae
KEGG pathway aale00330
Organism: Alteromonas algae (Prokaryotes > Bacteria > other Gammaproteobacteria > Alteromonas)
Derived from the reference map by orthology, which does not show that the pathway is active here.
Only part of this genome's gene assignments is listed here.
Class: Metabolism > Amino acid metabolism

Proline degradation, proline => glutamate (module M00970, complete in this genome):
1) L-Proline => (S)-1-Pyrroline-5-carboxylate. L-Proline + Quinone <=> (S)-1-Pyrroline-5-carboxylate + Hydroquinone (R01253, EC 1.5.5.2). Catalysed by RHH-type transcriptional regulator, proline utilization regulon repressor / proline dehydrogenase / delta 1-pyrroline-5-carboxylate dehydrogenase: putA (ACOJRU_02690).
2) (S)-1-Pyrroline-5-carboxylate <=> L-Glutamate 5-semialdehyde. L-Glutamate 5-semialdehyde <=> (S)-1-Pyrroline-5-carboxylate + H2O (R03314). Non-enzymatic.
3) L-Glutamate 5-semialdehyde => L-Glutamate. L-Glutamate 5-semialdehyde + NADP+ + H2O <=> L-Glutamate + NADPH + H+ (R13148, EC 1.2.1.88). Catalysed by RHH-type transcriptional regulator, proline utilization regulon repressor / proline dehydrogenase / delta 1-pyrroline-5-carboxylate dehydrogenase: putA.

Arginine succinyltransferase pathway, arginine => glutamate (module M00879, partly present):
1) L-Arginine => N2-Succinyl-L-arginine. Succinyl-CoA + L-Arginine <=> CoA + N2-Succinyl-L-arginine (R00832, EC 2.3.1.109). Catalysed by arginine N-succinyltransferase: astA (ACOJRU_01855).
2) N2-Succinyl-L-arginine => N2-Succinyl-L-ornithine. N2-Succinyl-L-arginine + 2 H2O <=> N2-Succinyl-L-ornithine + CO2 + 2 Ammonia (R04189, EC 3.5.3.23). Catalysed by succinylarginine dihydrolase: astB (ACOJRU_07515).
3) N2-Succinyl-L-ornithine => N-Succinyl-L-glutamate 5-semialdehyde. Reaction R04217.
4) N-Succinyl-L-glutamate 5-semialdehyde => N-Succinyl-L-glutamate. N-Succinyl-L-glutamate 5-semialdehyde + NAD+ + H2O <=> N-Succinyl-L-glutamate + NADH + H+ (R05049, EC 1.2.1.71). Catalysed by succinylglutamic semialdehyde dehydrogenase: astD (ACOJRU_01850).
5) N-Succinyl-L-glutamate => L-Glutamate. N-Succinyl-L-glutamate + H2O <=> L-Glutamate + Succinate (R00411, EC 3.5.1.96). Catalysed by succinylglutamate desuccinylase: astE (ACOJRU_06900).

Proline biosynthesis, glutamate => proline (module M00015, partly present):
1) L-Glutamate => L-Glutamyl 5-phosphate. ATP + L-Glutamate <=> ADP + L-Glutamyl 5-phosphate (R00239, EC 2.7.2.11). Catalysed by glutamate 5-kinase: proB (ACOJRU_09735), proB (ACOJRU_17290).
2) L-Glutamyl 5-phosphate => L-Glutamate 5-semialdehyde. Reaction R03313.
3) L-Glutamate 5-semialdehyde <=> (S)-1-Pyrroline-5-carboxylate. L-Glutamate 5-semialdehyde <=> (S)-1-Pyrroline-5-carboxylate + H2O (R03314). Non-enzymatic.
4) (S)-1-Pyrroline-5-carboxylate <=> L-Proline. L-Proline + NADP+ <=> (S)-1-Pyrroline-5-carboxylate + NADPH + H+ (R01251, EC 1.5.1.2). Catalysed by pyrroline-5-carboxylate reductase: proC (ACOJRU_13440).

Further reactions:
- L-Arginine => Agmatine. L-Arginine <=> Agmatine + CO2 (R00566, EC 4.1.1.19). Catalysed by arginine decarboxylase: speA (ACOJRU_16605).
- (S)-1-Pyrroline-5-carboxylate <=> L-Proline. L-Proline + NAD+ <=> (S)-1-Pyrroline-5-carboxylate + NADH + H+ (R01248, EC 1.5.1.2). Catalysed by pyrroline-5-carboxylate reductase: proC.
- N-Methylhydantoin <=> N-Carbamoylsarcosine. ATP + N-Methylhydantoin + 2 H2O <=> ADP + Orthophosphate + N-Carbamoylsarcosine (R03187, EC 3.5.2.14). Catalysed by N-methylhydantoinase B: ACOJRU_14970.
- L-Glutamate 5-semialdehyde => L-Glutamate. L-Glutamate 5-semialdehyde + NAD+ + H2O <=> L-Glutamate + NADH + H+ (R00245, EC 1.2.1.88). Catalysed by RHH-type transcriptional regulator, proline utilization regulon repressor / proline dehydrogenase / delta 1-pyrroline-5-carboxylate dehydrogenase: putA.
- (S)-1-Pyrroline-5-carboxylate => L-Glutamate. (S)-1-Pyrroline-5-carboxylate + NAD+ + 2 H2O <=> L-Glutamate + NADH + H+ (R00707, EC 1.2.1.88). Catalysed by RHH-type transcriptional regulator, proline utilization regulon repressor / proline dehydrogenase / delta 1-pyrroline-5-carboxylate dehydrogenase: putA.
- L-1-Pyrroline-3-hydroxy-5-carboxylate => Hydroxyproline. Hydroxyproline + NAD+ <=> L-1-Pyrroline-3-hydroxy-5-carboxylate + NADH + H+ (R03291, EC 1.5.1.2). Catalysed by pyrroline-5-carboxylate reductase: proC.
- L-1-Pyrroline-3-hydroxy-5-carboxylate => Hydroxyproline. Hydroxyproline + NADP+ <=> L-1-Pyrroline-3-hydroxy-5-carboxylate + NADPH + H+ (R03293, EC 1.5.1.2). Catalysed by pyrroline-5-carboxylate reductase: proC.
- L-4-Hydroxyglutamate semialdehyde => L-erythro-4-Hydroxyglutamate. L-erythro-4-Hydroxyglutamate + NADH + H+ <=> L-4-Hydroxyglutamate semialdehyde + NAD+ + H2O (R05051, EC 1.2.1.88). Catalysed by RHH-type transcriptional regulator, proline utilization regulon repressor / proline dehydrogenase / delta 1-pyrroline-5-carboxylate dehydrogenase: putA.
- L-1-Pyrroline-3-hydroxy-5-carboxylate => L-erythro-4-Hydroxyglutamate. L-1-Pyrroline-3-hydroxy-5-carboxylate + NAD+ + 2 H2O <=> L-erythro-4-Hydroxyglutamate + NADH + H+ (R04444, EC 1.2.1.88). Catalysed by RHH-type transcriptional regulator, proline utilization regulon repressor / proline dehydrogenase / delta 1-pyrroline-5-carboxylate dehydrogenase: putA.
- L-1-Pyrroline-3-hydroxy-5-carboxylate => L-erythro-4-Hydroxyglutamate. L-1-Pyrroline-3-hydroxy-5-carboxylate + NADP+ + 2 H2O <=> L-erythro-4-Hydroxyglutamate + NADPH + H+ (R04445, EC 1.2.1.88). Catalysed by RHH-type transcriptional regulator, proline utilization regulon repressor / proline dehydrogenase / delta 1-pyrroline-5-carboxylate dehydrogenase: putA.
- Peptide => L-Proline. Peptide + H2O <=> L-Proline + Peptide (R00135, EC 3.4.11.5). Catalysed by proline iminopeptidase: pip (ACOJRU_15685).

Modules complete in this genome:
- Proline degradation, proline => glutamate (M00970)
